# Glycine, serine and threonine metabolism - Desulfobacter hydrogenophilus
KEGG pathway dhg00260
Organism: Desulfobacter hydrogenophilus (Prokaryotes > Bacteria > Thermodesulfobacteriota > Desulfobacter)
The steps and any description are KEGG's general ones. This genome's genes are matched to them by orthology.
Only part of this genome's gene assignments is listed here.
Class: Metabolism > Amino acid metabolism

Serine is derived from 3-phospho-D-glycerate, an intermediate of glycolysis, and glycine is derived from serine. Threonine is an essential amino acid, which animals cannot synthesize. In bacteria and plants, threonine is derived from aspartate.

Threonine biosynthesis, aspartate => homoserine => threonine (module M00018, complete in this genome):
1) L-Aspartate => 4-Phospho-L-aspartate. ATP + L-Aspartate <=> ADP + 4-Phospho-L-aspartate (R00480, EC 2.7.2.4). Catalysed by aspartate kinase: EYB58_09335.
2) 4-Phospho-L-aspartate => L-Aspartate 4-semialdehyde. L-Aspartate 4-semialdehyde + Orthophosphate + NADP+ <=> 4-Phospho-L-aspartate + NADPH + H+ (R02291, EC 1.2.1.11). Catalysed by aspartate-semialdehyde dehydrogenase: asd (EYB58_20240).
3) L-Aspartate 4-semialdehyde <=> L-Homoserine. L-Homoserine + NAD+ <=> L-Aspartate 4-semialdehyde + NADH + H+ (R01773, EC 1.1.1.3). Catalysed by homoserine dehydrogenase: EYB58_15225. Alternatively: L-Homoserine + NADP+ <=> L-Aspartate 4-semialdehyde + NADPH + H+ (R01775, EC 1.1.1.3). Catalysed by homoserine dehydrogenase: EYB58_15225.
4) L-Homoserine => O-Phospho-L-homoserine. ATP + L-Homoserine <=> ADP + O-Phospho-L-homoserine (R01771, EC 2.7.1.39). Catalysed by phosphoserine / homoserine phosphotransferase: thrH (EYB58_15230).
5) O-Phospho-L-homoserine => L-Threonine. O-Phospho-L-homoserine + H2O <=> L-Threonine + Orthophosphate (R01466, EC 4.2.3.1). Catalysed by threonine synthase: thrC (EYB58_09925).

Serine biosynthesis, glycerate-3P => serine (module M00020, complete in this genome):
1) 3-Phospho-D-glycerate <=> 3-Phosphonooxypyruvate. 3-Phospho-D-glycerate + NAD+ <=> 3-Phosphonooxypyruvate + NADH + H+ (R01513, EC 1.1.1.95). Catalysed by D-3-phosphoglycerate dehydrogenase / 2-oxoglutarate reductase: EYB58_21865.
2) 3-Phosphonooxypyruvate <=> O-Phospho-L-serine. O-Phospho-L-serine + 2-Oxoglutarate <=> 3-Phosphonooxypyruvate + L-Glutamate (R04173, EC 2.6.1.52). Catalysed by phosphoserine aminotransferase: serC (EYB58_21870).
3) O-Phospho-L-serine => L-Serine. O-Phospho-L-serine + H2O <=> L-Serine + Orthophosphate (R00582, EC 3.1.3.3). Catalysed by phosphoserine phosphatase: serB (EYB58_06780); phosphoserine / homoserine phosphotransferase: thrH.

Betaine biosynthesis, choline => betaine (module M00555, complete in this genome):
1) Choline => Betaine aldehyde. Choline + Acceptor <=> Betaine aldehyde + Reduced acceptor (R01025, EC 1.1.99.1). Catalysed by choline dehydrogenase: betA (EYB58_14040).
2) Betaine aldehyde => Betaine. Betaine aldehyde + NAD+ + H2O <=> Betaine + NADH + 2 H+ (R02565, EC 1.2.1.8). Catalysed by betaine-aldehyde dehydrogenase: betB (EYB58_14050). Alternatively: Betaine aldehyde + NADP+ + H2O <=> Betaine + NADPH + 2 H+ (R02566, EC 1.2.1.8). Catalysed by betaine-aldehyde dehydrogenase: betB.

Glycine cleavage system (module M00621, complete in this genome):
1) Glycine + Lipoylprotein <=> [Protein]-S8-aminomethyldihydrolipoyllysine + CO2 (R03425, EC 1.4.4.2). Catalysed by glycine cleavage system P protein (glycine dehydrogenase) subunit 1: EYB58_16355; glycine cleavage system P protein (glycine dehydrogenase) subunit 2: EYB58_16350.
2) [Protein]-S8-aminomethyldihydrolipoyllysine + Tetrahydrofolate <=> Dihydrolipoylprotein + 5,10-Methylenetetrahydrofolate + Ammonia (R04125, EC 2.1.2.10). Catalysed by glycine cleavage system T protein (aminomethyltransferase): EYB58_16365.
3) Dihydrolipoylprotein => Lipoylprotein. Dihydrolipoylprotein + NAD+ <=> Lipoylprotein + NADH + H+ (R03815, EC 1.8.1.4). Catalysed by dihydrolipoyl dehydrogenase: EYB58_10105, lpdA (EYB58_16375).
4) From the substrate of step 2: Glycine + Tetrahydrofolate => Ammonia + 5,10-Methylenetetrahydrofolate. Glycine + Tetrahydrofolate + NAD+ <=> 5,10-Methylenetetrahydrofolate + Ammonia + CO2 + NADH + H+ (R01221, EC 1.4.1.27). Catalysed by glycine cleavage system P protein (glycine dehydrogenase) subunit 1: EYB58_16355; glycine cleavage system P protein (glycine dehydrogenase) subunit 2: EYB58_16350; dihydrolipoyl dehydrogenase: EYB58_10105, lpdA; glycine cleavage system T protein (aminomethyltransferase): EYB58_16365; glycine cleavage system H protein: gcvH (EYB58_16360).

Further reactions:
- Glycine <=> L-Serine. 5,10-Methylenetetrahydrofolate + Glycine + H2O <=> Tetrahydrofolate + L-Serine (R00945, EC 2.1.2.1). Catalysed by glycine hydroxymethyltransferase: EYB58_13745.
- D-Serine <=> Pyruvate. D-Serine <=> Pyruvate + Ammonia (R00221, EC 4.3.1.18). Catalysed by D-serine dehydratase: EYB58_02120.
- L-Serine => L-Tryptophan. L-Serine + Indoleglycerol phosphate <=> L-Tryptophan + D-Glyceraldehyde 3-phosphate + H2O (R02722, EC 4.2.1.20). Catalysed by tryptophan synthase alpha chain: EYB58_04550; tryptophan synthase beta chain: trpB (EYB58_04065), trpB (EYB58_04555).
- D-Glycerate <=> Hydroxypyruvate. D-Glycerate + NAD+ <=> Hydroxypyruvate + NADH + H+ (R01388, EC 1.1.1.29). Catalysed by glycerate dehydrogenase: EYB58_06365.
- D-Glycerate => 2-Phospho-D-glycerate. D-Glycerate + ATP <=> 2-Phospho-D-glycerate + ADP (R08572, EC 2.7.1.165). Catalysed by glycerate 2-kinase: EYB58_08375.
- 2-Phospho-D-glycerate <=> 3-Phospho-D-glycerate (R01518, EC 5.4.2.11, 5.4.2.12). Catalysed by 2,3-bisphosphoglycerate-dependent phosphoglycerate mutase: EYB58_04680; 2,3-bisphosphoglycerate-independent phosphoglycerate mutase: EYB58_20785.

Modules complete in this genome:
- Serine biosynthesis, glycerate-3P => serine (M00020)
- Threonine biosynthesis, aspartate => homoserine => threonine (M00018)
- Betaine biosynthesis, choline => betaine (M00555)
- Glycine cleavage system (M00621)
